Organism: Utricularia gibba
Source: MapMan bin assignment (PLAZA 5.0)

Genes assigned to this bin (1):
- unitig_46.g18586

MapMan bin: Protein biosynthesis > organelle machinery > plastidial ribosome > large ribosomal subunit proteome > component psRPL10 or mtRPL10
Identifier: 17.7.2.1.8
Parent bin: Protein biosynthesis > organelle machinery > plastidial ribosome > large ribosomal subunit proteome
